Carbon fixation in photosynthetic organisms - Klebsiella grimontii
KEGG pathway kgr00710
Organism: Klebsiella grimontii (Prokaryotes > Bacteria > Enterobacteria > Klebsiella)
Derived from the reference map by orthology, which does not show that the pathway is active here.
Class: Metabolism > Energy metabolism

CAM (Crassulacean acid metabolism), dark (module M00168, complete in this genome)
(1) Phosphoenolpyruvate + CO2 => Oxaloacetate. Orthophosphate + Oxaloacetate <=> H2O + Phosphoenolpyruvate + CO2 (R00345, EC 4.1.1.31). Catalysed by phosphoenolpyruvate carboxylase: ppc (JJJ10_26980).
(2) Oxaloacetate => (S)-Malate. (S)-Malate + NAD+ <=> Oxaloacetate + NADH + H+ (R00342, EC 1.1.1.37). Catalysed by malate dehydrogenase: mdh (JJJ10_02580).

Reductive pentose phosphate cycle (Calvin cycle) (module M00165, partly present)
(1) CO2 + D-Ribulose 1,5-bisphosphate => 3-Phospho-D-glycerate. Reaction R00024. No gene is listed for this step.
(2) 3-Phospho-D-glycerate => 3-Phospho-D-glyceroyl phosphate. ATP + 3-Phospho-D-glycerate <=> ADP + 3-Phospho-D-glyceroyl phosphate (R01512, EC 2.7.2.3). Catalysed by phosphoglycerate kinase: pgk (JJJ10_04590).
(3) 3-Phospho-D-glyceroyl phosphate => D-Glyceraldehyde 3-phosphate. D-Glyceraldehyde 3-phosphate + Orthophosphate + NAD+ <=> 3-Phospho-D-glyceroyl phosphate + NADH + H+ (R01061, EC 1.2.1.12). Catalysed by glyceraldehyde 3-phosphate dehydrogenase (phosphorylating): gap (JJJ10_15140), gap (JJJ10_15360), gapA (JJJ10_16540).
(4) D-Glyceraldehyde 3-phosphate <=> Glycerone phosphate (R01015, EC 5.3.1.1). Catalysed by triosephosphate isomerase (TIM): tpiA (JJJ10_00595).
(5) D-Glyceraldehyde 3-phosphate + Glycerone phosphate => D-Fructose 1,6-bisphosphate. D-Fructose 1,6-bisphosphate <=> Glycerone phosphate + D-Glyceraldehyde 3-phosphate (R01068, EC 4.1.2.13). Catalysed by fructose-bisphosphate aldolase, class II: JJJ10_00495, JJJ10_00500, fbaA (JJJ10_04595), JJJ10_27300; fructose-bisphosphate aldolase, class I: fbaB (JJJ10_08955).
(6) D-Fructose 1,6-bisphosphate => D-Fructose 6-phosphate. D-Fructose 1,6-bisphosphate + H2O <=> D-Fructose 6-phosphate + Orthophosphate (R00762, EC 3.1.3.11). Catalysed by fructose-1,6-bisphosphatase II: glpX (JJJ10_00615); fructose-1,6-bisphosphatase I: fbp (JJJ10_25055).
(7) D-Fructose 6-phosphate + D-Glyceraldehyde 3-phosphate <=> D-Erythrose 4-phosphate + D-Xylulose 5-phosphate (R01067, EC 2.2.1.1). Catalysed by transketolase: tkt (JJJ10_04555), tkt (JJJ10_07510), JJJ10_08095, JJJ10_08100, tkt (JJJ10_12245), JJJ10_18525, JJJ10_18530, JJJ10_19065, JJJ10_19070, JJJ10_20340, JJJ10_20345.
(8) D-Erythrose 4-phosphate + Glycerone phosphate => Sedoheptulose 1,7-bisphosphate. Sedoheptulose 1,7-bisphosphate <=> Glycerone phosphate + D-Erythrose 4-phosphate (R01829, EC 4.1.2.13). Catalysed by fructose-bisphosphate aldolase, class II: JJJ10_00495, JJJ10_00500, fbaA, JJJ10_27300; fructose-bisphosphate aldolase, class I: fbaB.
(9) From the product of step 7: D-Erythrose 4-phosphate + D-Fructose 6-phosphate => Sedoheptulose 7-phosphate + D-Glyceraldehyde 3-phosphate. Sedoheptulose 7-phosphate + D-Glyceraldehyde 3-phosphate <=> D-Erythrose 4-phosphate + D-Fructose 6-phosphate (R08575, EC 2.2.1.2). Catalysed by transaldolase: tal (JJJ10_12215), tal (JJJ10_23810).
(10) From the product of step 8: Sedoheptulose 1,7-bisphosphate => Sedoheptulose 7-phosphate. Reaction R01845. No gene is listed for this step.
(11) Sedoheptulose 7-phosphate + D-Glyceraldehyde 3-phosphate <=> D-Ribose 5-phosphate + D-Xylulose 5-phosphate (R01641, EC 2.2.1.1). Catalysed by transketolase: tkt, JJJ10_08095, JJJ10_08100, JJJ10_18525, JJJ10_18530, JJJ10_19065, JJJ10_19070, JJJ10_20340, JJJ10_20345.
(12) D-Ribose 5-phosphate <=> D-Ribulose 5-phosphate (R01056, EC 5.3.1.6). Catalysed by ribose 5-phosphate isomerase A: rpiA (JJJ10_04645); ribose 5-phosphate isomerase B: rpiB (JJJ10_25690).
(13) From the product of step 11: D-Xylulose 5-phosphate => D-Ribulose 5-phosphate. D-Ribulose 5-phosphate <=> D-Xylulose 5-phosphate (R01529, EC 5.1.3.1). Catalysed by ribulose-phosphate 3-epimerase: rpe (JJJ10_01970).
(14) D-Ribulose 5-phosphate => D-Ribulose 1,5-bisphosphate. ATP + D-Ribulose 5-phosphate <=> ADP + D-Ribulose 1,5-bisphosphate (R01523, EC 2.7.1.19). Catalysed by phosphoribulokinase: JJJ10_02055.

Further reactions
* Oxaloacetate => Phosphoenolpyruvate. ATP + Oxaloacetate <=> ADP + Phosphoenolpyruvate + CO2 (R00341, EC 4.1.1.49). Catalysed by phosphoenolpyruvate carboxykinase (ATP): pckA (JJJ10_01890), pckA (JJJ10_11405).
* (S)-Malate <=> Pyruvate + CO2. (S)-Malate + NADP+ <=> Pyruvate + CO2 + NADPH + H+ (R00216, EC 1.1.1.40). Catalysed by malate dehydrogenase (oxaloacetate-decarboxylating)(NADP+): maeB (JJJ10_07515).

Modules complete in this genome
* CAM (Crassulacean acid metabolism), dark (M00168)
